One subsystem of 701042.4 (emmamglass/ProbioticsAndWomensHealth), a genome-scale metabolic model of Mycobacterium marseillense: 7 reactions and 12 genes.
The model file names no subsystems; reactions are grouped by the subsystem or pathway that their identifiers have in BiGG, VMH, KEGG or MetaCyc, so a group may be only a fragment of its pathway.
Identifiers like mmal:CKJ54_19620 are KEGG genes, often of other species, which seem to stand in for this genome's matching genes.

- BIOT + ATP → Biotinyl-5-AMP + PPi in the cytosol. Biotin:CoA ligase (AMP-forming) (EC 6.2.1.11, 6.3.4.10, 6.3.4.11), encoded by mmal:CKJ54_19620 or dvu:DVU2557.
- Apo-[carboxylase] + Biotinyl-5-AMP ⇌ Holo-[carboxylase] + AMP + 2 H+ in the cytosol. Biotinyl-5'-AMP:apo-[carboxylase] ligase (AMP-forming) (EC 6.3.4.10, 6.3.4.11, 6.3.4.15), encoded by mmal:CKJ54_19620 or dvu:DVU2557.
- S-Adenosyl-L-methionine + Malonyl-CoA ⇌ Malonyl-CoA methyl ester + S-Adenosyl-homocysteine in the cytosol. S-Adenosyl-L-Methionine:Malonyl-Coa O-Methyltransferase (EC 2.1.1.197), encoded by hel:HELO_2167 or cola:DBO93_09390 or psts:E05_08660 or aym:YM304_13540 or bsj:UP17_02265.
- O-[S-(6-methoxycarbonylhexanoyl)pantetheine-4'-phosphoryl]-L-serine(1-) residue + H2O ⇌ 7-Hydroxy-7-oxoheptanoyl-[acyl-carrier protein] + Methanol in the cytosol. Pimelyl-[Acyl-Carrier Protein] Methyl Ester Hydrolase (EC 3.1.1.85), encoded by gsu:GSU2628.
- L-Alanine + H+ + Pimeloyl-CoA ⇌ 8-Amino-7-oxononanoate + CoA + CO2 in the cytosol. 6-Carboxyhexanoyl-Coa:L-Alanine C-Carboxyhexanoyltransferase (Decarboxylating) (EC 2.3.1.47), encoded by mmal:CKJ54_13970.
- 8-Amino-7-oxononanoate + S-Adenosyl-L-methionine ⇌ S-Adenosyl-4-methylthio-2-oxobutanoate + 7-8-Diaminononanoate in the cytosol. 7,8-diaminonanoate transaminase (EC 2.6.1.62), encoded by mmal:CKJ54_13975.
- 7-8-Diaminononanoate + ATP + CO2 → Dethiobiotin + ADP + Phosphate + 3 H+ in the cytosol. 7,8-Diaminononanoate:carbon-dioxide cyclo-ligase (EC 6.3.3.3), encoded by sgl:SG1466 or mmal:CKJ54_13965.

Genes: mmal:CKJ54_19620, dvu:DVU2557, sgl:SG1466, mmal:CKJ54_13965, hel:HELO_2167, cola:DBO93_09390, psts:E05_08660, aym:YM304_13540, bsj:UP17_02265, mmal:CKJ54_13975, gsu:GSU2628, mmal:CKJ54_13970

Subsystem: Biotin metabolism